EMBL GEMs Thiomicrospira pelophila DSM 1534: Cysteine Metabolism
Organism: Thiomicrospira pelophila DSM 1534
13 reactions and 14 genes.
The model file names no subsystems; reactions are grouped by the subsystem or pathway that their identifiers have in BiGG, VMH, KEGG or MetaCyc, so a group may be only a fragment of its pathway.

reaction | equation | compartment | EC | gene rule | PMID
Alanyl aminopeptidase (cys-gly) | Cys-Gly + H2O => L-Cysteine + Glycine | cytosol | 3.4.13.18 | WP_029935450.1 or WP_029935868.1 | -
Cysteine synthase  Thiosulfate | O-Acetyl-L-serine + Reduced thioredoxin + Thiosulfate <=> Acetate + L-Cysteine + H+ + Sulfite + Oxidized thioredoxin | cytosol | 2.5.1.47, 2.5.1.49, 4.2.99.8 | - | -
Cysteine Desulfhydrase | L-Cysteine + H2O => Hydrogen sulfide + Ammonium + Pyruvate | cytosol | 4.4.1.8 | WP_029934854.1 | -
Cysteine synthase | O-Acetyl-L-serine + Hydrogen sulfide => Acetate + L-Cysteine + H+ | cytosol | 2.5.1.65 | WP_029934801.1 | -
Sulfite reductase  NADPH2 | 5 H+ + 3 NADPH + Sulfite => 3 H2O + Hydrogen sulfide + 3 NADP+ | cytosol | 1.8.1.2 | WP_029936063.1 | -
Sulfate adenyltransferase | ATP + GTP + H2O + Sulfate => Adenosine 5'-phosphosulfate + GDP + Phosphate + Diphosphate | cytosol | 2.7.7.4 | WP_029936150.1 | -
Adenylyl-sulfate kinase | Adenosine 5'-phosphosulfate + ATP => ADP + H+ + 3'-Phosphoadenylyl sulfate | cytosol | 2.7.1.25 | WP_029934279.1 | -
Phosphoadenylyl-sulfate reductase (thioredoxin) | 3'-Phosphoadenylyl sulfate + Reduced thioredoxin => 2 H+ + Adenosine 3',5'-bisphosphate + Sulfite + Oxidized thioredoxin | cytosol | 1.8.4.8 | WP_029933335.1 or WP_029934330.1 | -
3',5'-bisphosphate nucleotidase | H2O + Adenosine 3',5'-bisphosphate => AMP + Phosphate | cytosol | 3.1.3.7 | WP_051678588.1 | -
Phosphoadenylyl-sulfate reductase (glutaredoxin) | Glutaredoxin (reduced) + 3'-Phosphoadenylyl sulfate => Glutaredoxin (oxidized) + 2 H+ + Adenosine 3',5'-bisphosphate + Sulfite | cytosol | 1.8.4.8 | WP_029933695.1 or WP_029935952.1 | -
Serine O-acetyltransferase | Acetyl-CoA + L-Serine <=> O-Acetyl-L-serine + CoA | cytosol | 2.3.1.30 | WP_029935932.1 | -
O-acetyl-L-serine sulfhydrylase | O-Acetyl-L-serine + Thiosulfate => Acetate + S-Sulfo-L-cysteine | cytosol | 2.5.1.47 | WP_029934130.1 or WP_029934801.1 | -
S-sulfo-L-cysteine sulfite lyase | 2 Reduced glutathione + S-Sulfo-L-cysteine => L-Cysteine + Oxidized glutathione + H+ + Sulfite | cytosol | - | - | -

Genes: WP_029934279.1, WP_029935450.1, WP_029935868.1, WP_051678588.1, WP_029934854.1, WP_029934801.1, WP_029933335.1, WP_029934330.1, WP_029933695.1, WP_029935952.1, WP_029936150.1, WP_029935932.1, WP_029934130.1, WP_029936063.1